One subsystem of Gut microbiome atlas model msp_0029, a genome-scale metabolic model of [Eubacterium] eligens (metagenomic species pangenome msp_0029): 9 reactions.
The model file names no subsystems; reactions are grouped by the subsystem or pathway that their identifiers have in BiGG, VMH, KEGG or MetaCyc, so a group may be only a fragment of its pathway.

1. 2-Hydroxybutyrate:NAD+ oxidoreductase, EC 1.1.1.27
   NADH + H+ + 2-Oxobutyrate -> NAD + 2-Hydroxybutyrate  (cytosol)

2. Glycerone-phosphate phospho-lyase, EC 4.2.3.3
   Glycerone-phosphate -> Phosphate + H+ + 2-Oxopropanal  (cytosol)

3. Propane-1,2-diol:NAD+ oxidoreductase, EC 1.1.1.77
   NADH + H+ + L-Lactaldehyde -> NAD + 1,2-Propanediol  (cytosol)

4. Propane-1,3-diol:NAD+ 1-oxidoreductase, EC 1.1.1.202
   NADH + H+ + Propanal -> NAD + Optal  (cytosol)

5. Acetyl-CoA:formate C-acetyltransferase, EC 2.3.1.54
   CoA + 2-Oxobutyrate -> Formate + Propionyl-CoA  (cytosol)

6. acetyl-CoA:phosphate acetyltransferase, EC 2.3.1.8
   Phosphate + H+ + Propionyl-CoA <-> CoA + Propionyl phosphate  (cytosol)

7. ATP:acetate phosphotransferase, EC 2.7.2.1, 2.7.2.15
   ADP + Propionyl phosphate -> ATP + H+ + Propionate  (cytosol)

8. Propanoyl-CoA:(acceptor) 2,3-oxidoreductase, EC 1.3.99.3
   Propionyl-CoA + Electron-transferring flavoprotein <-> Acrylyl-CoA + Reduced electron-transferring flavoprotein  (cytosol)

9. 2-oxobutanoate:ferredoxin 2-oxidoreductase (CoA-propanoylating), EC 1.2.7.1, 1.2.7.2
   CoA + 2-Oxobutyrate + 2 Oxidizedferredoxin <-> CO2 + 2 H+ + Propionyl-CoA + 2 Reducedferredoxin  (cytosol)

Subsystem: Propanoate metabolism